Aromatic amino acid biosynthesis in Leptothrix cholodnii SP-6

Genome GCF_000019785.1 (Betaproteobacteria); 17 of 23 orthologous groups present.

- AroG1, 3-deoxy-D-arabino-heptulosonate 7-phosphate (DAHP) synthase (COG0722; EC 2.5.1.54): LCHO_RS04700 (WP_012345974.1, 373 aa), LCHO_RS12590 (WP_012347542.1, 370 aa)
  D-erythrose 4-phosphate + phosphoenolpyruvate + H2O = 7-phospho-2-dehydro-3-deoxy-D-arabino-heptonate + phosphate
- AroB, 3-dehydroquinate synthetase (COG0337; EC 4.2.3.4): LCHO_RS16950 (WP_012348405.1, 373 aa)
  7-phospho-2-dehydro-3-deoxy-D-arabino-heptonate = 3-dehydroquinate + phosphate
- AroQ, 3-dehydroquinate dehydratase (COG0757; EC 4.2.1.10): LCHO_RS02100 (WP_012345454.1, 149 aa)
  3-dehydroquinate = 3-dehydroshikimate + H2O
- AroE, Shikimate 5-dehydrogenase (COG0169; EC 1.1.1.25): LCHO_RS02110 (WP_012345456.1, 278 aa), LCHO_RS07170 (WP_043703990.1, 281 aa), LCHO_RS12055 (WP_012347435.1, 277 aa), LCHO_RS12110 (WP_012347446.1, 265 aa), LCHO_RS18340 (WP_012348686.1, 297 aa)
  shikimate + NADP(+) = 3-dehydroshikimate + NADPH + H(+)
- AroK, Shikimate kinase (COG0703; EC 2.7.1.71): LCHO_RS16955 (WP_262925508.1, 191 aa), LCHO_RS18205 (WP_012348659.1, 318 aa)
  shikimate + ATP = 3-phosphoshikimate + ADP + H(+)
- AroA, 5-enolpyruvylshikimate-3-phosphate synthase (COG0128; EC 2.5.1.19): LCHO_RS04800 (WP_012345997.1, 699 aa)
  3-phosphoshikimate + phosphoenolpyruvate = 5-O-(1-carboxyvinyl)-3-phosphoshikimate + phosphate
- AroC, Chorismate synthase (COG0082; EC 4.2.3.5): LCHO_RS07610 (WP_012346555.1, 385 aa)
  5-O-(1-carboxyvinyl)-3-phosphoshikimate = chorismate + phosphate
- PheA, Chorismate mutase (COG1605; EC 5.4.99.5): LCHO_RS04790 (WP_012345995.1, 374 aa)
  chorismate = prephenate
- PheA2, Prephenate dehydratase (COG0077; EC 4.2.1.51): LCHO_RS04790 (WP_012345995.1, 374 aa)
  prephenate + H(+) = 3-phenylpyruvate + CO2 + H2O
- TyrA, Prephenate dehydrogenase (COG0287; EC 1.3.1.12): LCHO_RS04795 (WP_012345996.1, 293 aa)
  prephenate + NAD(+) = 3-(4-hydroxyphenyl)pyruvate + CO2 + NADH
- TrpE, Anthranilate/para-aminobenzoate synthases component I (COG0147): LCHO_RS03255 (WP_012345688.1, 629 aa), LCHO_RS19415 (WP_012348897.1, 495 aa)
- PabA, Anthranilate/para-aminobenzoate synthase component II (glutamine amidotransferase) (COG0512): LCHO_RS19320 (WP_012348878.1, 188 aa)
- TrpD, Anthranilate phosphoribosyltransferase glycosyltransferase domain (COG0547; EC 2.4.2.18): LCHO_RS13455 (WP_012347711.1, 309 aa), LCHO_RS19315 (WP_012348877.1, 345 aa)
  N-(5-phospho-beta-D-ribosyl)anthranilate + diphosphate = 5-phospho-alpha-D-ribose 1-diphosphate + anthranilate
- TrpF, Phosphoribosylanthranilate isomerase (COG0135; EC 5.3.1.24): LCHO_RS08385 (WP_012346709.1, 220 aa), LCHO_RS15945 (WP_012348201.1, 223 aa)
  N-(5-phospho-beta-D-ribosyl)anthranilate = 1-(2-carboxyphenylamino)-1-deoxy-D-ribulose 5-phosphate
- TrpC, Indole-3-glycerol phosphate synthase (COG0134; EC 4.1.1.48): LCHO_RS19310 (WP_012348876.1, 262 aa)
  1-(2-carboxyphenylamino)-1-deoxy-D-ribulose 5-phosphate + H(+) = (1S,2R)-1-C-(indol-3-yl)glycerol 3-phosphate + CO2 + H2O
- TrpA, Tryptophan synthase alpha chain (COG0159; EC 4.2.1.20): LCHO_RS08395 (WP_012346711.1, 271 aa)
  (1S,2R)-1-C-(indol-3-yl)glycerol 3-phosphate + L-serine = D-glyceraldehyde 3-phosphate + L-tryptophan + H2O
- TrpB, Tryptophan synthase beta chain (COG0133; EC 4.2.1.20): LCHO_RS08390 (WP_012346710.1, 428 aa)
  (1S,2R)-1-C-(indol-3-yl)glycerol 3-phosphate + L-serine = D-glyceraldehyde 3-phosphate + L-tryptophan + H2O
Not found in this genome: AroGA (COG2876), AroG2 (COG3200), AroD (COG0710), AroK2 (COG1685), AroH (COG4401), TrpB2 (COG1350)
